Asparagine biosynthesis in Chenggangzhangella methanolivorans CHL1

Genome GCF_019797865.1 (Alphaproteobacteria); 1 of 2 orthologous groups present.

- AsnB, Asparagine synthetase B (glutamine-hydrolyzing) (COG0367; EC 6.3.5.4): K6K41_RS09780 (WP_261404875.1, 590 aa)
Not found in this genome: AsnA (COG2502)
